Oxalate degradation in Streptomyces coryli

Class: Metabolic intermediate degradation. Proteins placed by automatic annotation (unreviewed entries).

Sub-pathway: CO(2) and formate from oxalate
Step 1 of 2: formyl-CoA transferase (EC 2.8.3.16). Genes: frc (G5C51_06705, A0A6G4TVX6)
  formyl-CoA + oxalate = oxalyl-CoA + formate [RHEA:16545]
